# Dioxin degradation - Pseudomonas piscis
KEGG pathway ppii00621
Organism: Pseudomonas piscis (Prokaryotes > Bacteria > other Gammaproteobacteria > Pseudomonas)
Genes are placed on KEGG's reference pathway by orthology. The organism may not use every step.
Class: Metabolism > Xenobiotics biodegradation and metabolism

Dioxins and dioxin-like compounds, including PCDDs, PCDFs and PCBs, are persistent organic pollutants (POPs) that are resistant to environmental degradation. However, POPs can be degraded by certain microorganisms with acquisition of a novel set of enzymes, such as biphenyl degradation by Paraburkholderia xenovorans LB400 involving four novel enzymes encoded in operon-like structures. DDT, another POP, and carbazol are also known to be degraded in similar pathways.

## Reactions
  2-Hydroxy-2,4-pentadienoate => 4-Hydroxy-2-oxopentanoate. 2-Hydroxy-2,4-pentadienoate + H2O <=> 4-Hydroxy-2-oxopentanoate (R02601, EC 4.2.1.80). Catalysed by 2-keto-4-pentenoate hydratase: QL104_12025.
  4-Hydroxy-2-oxopentanoate => Pyruvate + Acetaldehyde. Acetaldehyde + Pyruvate <=> 4-Hydroxy-2-oxopentanoate (R00750, EC 4.1.3.39). Catalysed by 4-hydroxy 2-oxovalerate aldolase: dmpG (QL104_12015).
  Acetaldehyde => Acetyl-CoA. Acetaldehyde + CoA + NAD+ <=> Acetyl-CoA + NADH + H+ (R00228, EC 1.2.1.10). Catalysed by acetaldehyde dehydrogenase: QL104_12020.
  gamma-Oxalocrotonate => 2-Hydroxy-2,4-pentadienoate. gamma-Oxalocrotonate <=> 2-Hydroxy-2,4-pentadienoate + CO2 (R02602, EC 4.1.1.77). Catalysed by 2-oxo-3-hexenedioate decarboxylase: QL104_12010.
